Photosynthesis > photophosphorylation > photosystem II > photosynthetic acclimation > regulatory phosphorylation > phosphatase (PPH1/TAP38)
Panicum hallii, MapMan bin assignment (PLAZA 5.0)

Identifier: 1.1.1.5.1.3
Parent bin: Photosynthesis > photophosphorylation > photosystem II > photosynthetic acclimation > regulatory phosphorylation

Genes assigned to this bin (1):
- Pahal.5G285200
